Lipid IV(A) biosynthesis in Porphyromonas endodontalis ATCC 35406

Class: Glycolipid biosynthesis. Proteins placed by automatic annotation (unreviewed entries).

Sub-pathway: lipid IV(A) from (3R)-3-hydroxytetradecanoyl-[acyl-carrier-protein] and UDP-N-acetyl-alpha-D-glucosamine
Step 2 of 6: UDP-3-O-acyl-N-acetylglucosamine deacetylase (EC 3.5.1.108); 3-hydroxyacyl-[acyl-carrier-protein] dehydratase (EC 4.2.1.59). Genes: fabZ (POREN0001_0466, C3JC66)
  a UDP-3-O-[(3R)-3-hydroxyacyl]-N-acetyl-alpha-D-glucosamine + H2O = a UDP-3-O-[(3R)-3-hydroxyacyl]-alpha-D-glucosamine + acetate [RHEA:67816]
  a (3R)-hydroxyacyl-[ACP] = a (2E)-enoyl-[ACP] + H2O [RHEA:13097]
Step 6 of 6: tetraacyldisaccharide 4'-kinase (EC 2.7.1.130). Genes: lpxK (POREN0001_1710, C3JBH6)
  a lipid A disaccharide + ATP = a lipid IVA + ADP + H(+) [RHEA:67840]
